# Glycerolipid metabolism - Pseudodesulfovibrio aespoeensis
KEGG pathway das00561
Organism: Pseudodesulfovibrio aespoeensis (Prokaryotes > Bacteria > Thermodesulfobacteriota > Pseudodesulfovibrio)
Derived from the reference map by orthology, which does not show that the pathway is active here.
Class: Metabolism > Lipid metabolism

[Reactions]
1-Acyl-sn-glycerol 3-phosphate => Phosphatidate. Phosphatidate + CoA <=> 1-Acyl-sn-glycerol 3-phosphate + Acyl-CoA (R02241, EC 2.3.1.51). Catalysed by 1-acyl-sn-glycerol-3-phosphate acyltransferase: Daes_2174.
Acyl phosphate + sn-Glycerol 3-phosphate => 1-Acyl-sn-glycerol 3-phosphate. Acyl phosphate + sn-Glycerol 3-phosphate <=> 1-Acyl-sn-glycerol 3-phosphate + Orthophosphate (R12241, EC 2.3.1.275). Catalysed by acyl phosphate:glycerol-3-phosphate acyltransferase: Daes_1046.
Glycerol <=> Glycerone. Glycerol + NAD+ <=> Glycerone + NADH + H+ (R01034, EC 1.1.1.6). Catalysed by glycerol dehydrogenase: Daes_2321.
D-Glycerate => 2-Phospho-D-glycerate. D-Glycerate + ATP <=> 2-Phospho-D-glycerate + ADP (R08572, EC 2.7.1.165). Catalysed by glycerate 2-kinase: Daes_2689.
Acyl-[acyl-carrier protein] => Acyl phosphate. Acyl-[acyl-carrier protein] + Orthophosphate <=> Acyl phosphate + Acyl-carrier protein (R12240, EC 2.3.1.274). Catalysed by phosphate acyltransferase: Daes_2798.
